EMBL GEMs Arcanobacterium urinimassiliense Marseille P3248: Arginine and proline metabolism
Organism: Arcanobacterium urinimassiliense Marseille P3248
4 reactions and 4 genes.
The model file names no subsystems; reactions are grouped by the subsystem or pathway that their identifiers have in BiGG, VMH, KEGG or MetaCyc, so a group may be only a fragment of its pathway.

reaction | equation | compartment | EC | gene rule | PMID
ABTA: 4-aminobutyrate transaminase | 4-Aminobutanoate + 2-Oxoglutarate → L-Glutamate + Succinic semialdehyde | cytosol | 2.6.1.19 | WP_073996129.1 | -
SSALy: Succinate-semialdehyde dehydrogenase (NADP) | H2O + Nicotinamide adenine dinucleotide phosphate + Succinic semialdehyde → 2 H+ + Nicotinamide adenine dinucleotide phosphate - reduced + Succinate | cytosol | 1.2.1.79 | WP_073996840.1 | -
ARGSS: Argininosuccinate synthase | L-Aspartate + ATP + L-Citrulline → AMP + N(omega)-(L-Arginino)succinate + H+ + Diphosphate | cytosol | 6.3.4.5 | WP_073996300.1 | -
ARGSL: Argininosuccinate lyase | N(omega)-(L-Arginino)succinate ⇌ L-Arginine + Fumarate | cytosol | 4.3.2.1 | WP_073996302.1 | -